# DNA replication - Elusimicrobium minutum
KEGG pathway emi03030
Organism: Elusimicrobium minutum (Prokaryotes > Bacteria > Elusimicrobiota > Elusimicrobium)
The steps and any description are KEGG's general ones. This genome's genes are matched to them by orthology.
Class: Genetic Information Processing > Replication and repair

Genes
Emin_1339: DNA polymerase III, epsilon subunit [K02342; EC 2.7.7.7]
Emin_0212: DNA polymerase III, alpha subunit [K02337; EC 2.7.7.7]
Emin_1468: DNA polymerase III, subunits gamma and tau [K02343; EC 2.7.7.7]
Emin_1460: DNA polymerase III, delta prime subunit [K02341; EC 2.7.7.7]
Emin_0203: DNA polymerase III, delta subunit [K02340; EC 2.7.7.7]
Emin_0003: DNA polymerase III, beta subunit [K02338; EC 2.7.7.7]
Emin_0325: Replicative DNA helicase [K02314; EC 5.6.2.3]
Emin_0313: DNA primase [K02316; EC 2.7.7.101]
Emin_1357: Single-strand binding protein [K03111]
Emin_1173: Ribonuclease HI [K03469; EC 3.1.26.4]
Emin_0628: Ribonuclease H [K03470; EC 3.1.26.4]
Emin_1227: DNA ligase, NAD-dependent [K01972; EC 6.5.1.2]
